# Pentose phosphate pathway - Halohasta litchfieldiae
KEGG pathway hae00030
Organism: Halohasta litchfieldiae (Prokaryotes > Archaea > Methanobacteriota > Halohasta)
The steps and any description are KEGG's general ones. This genome's genes are matched to them by orthology.
Only part of this genome's gene assignments is listed here.
Class: Metabolism > Carbohydrate metabolism

[Semi-phosphorylative Entner-Doudoroff pathway, gluconate => glycerate-3P (module M00308, complete in this genome)]
Step 1: D-Gluconic acid => 2-Dehydro-3-deoxy-D-gluconate. D-Gluconic acid <=> 2-Dehydro-3-deoxy-D-gluconate + H2O (R01538, EC 4.2.1.140). Catalysed by gluconate/galactonate dehydratase: halTADL_0374.
Step 2: 2-Dehydro-3-deoxy-D-gluconate => 2-Dehydro-3-deoxy-6-phospho-D-gluconate. ATP + 2-Dehydro-3-deoxy-D-gluconate <=> ADP + 2-Dehydro-3-deoxy-6-phospho-D-gluconate (R01541, EC 2.7.1.178). Catalysed by 2-dehydro-3-deoxyglucono/galactono-kinase: halTADL_2089.
Step 3: 2-Dehydro-3-deoxy-6-phospho-D-gluconate <=> D-Glyceraldehyde 3-phosphate + Pyruvate (R05605, EC 4.1.2.14, 4.1.2.55). Catalysed by 2-dehydro-3-deoxy-phosphogluconate/2-dehydro-3-deoxy-6-phosphogalactonate aldolase: halTADL_0882.
Step 4: D-Glyceraldehyde 3-phosphate => 3-Phospho-D-glyceroyl phosphate. D-Glyceraldehyde 3-phosphate + Orthophosphate + NAD+ <=> 3-Phospho-D-glyceroyl phosphate + NADH + H+ (R01061, EC 1.2.1.12, 1.2.1.59). Catalysed by glyceraldehyde 3-phosphate dehydrogenase (phosphorylating): halTADL_0817; glyceraldehyde-3-phosphate dehydrogenase (NAD(P)+) (phosphorylating): halTADL_0684, halTADL_1211. Alternatively: D-Glyceraldehyde 3-phosphate + Orthophosphate + NADP+ <=> 3-Phospho-D-glyceroyl phosphate + NADPH + H+ (R01063, EC 1.2.1.59). Catalysed by glyceraldehyde-3-phosphate dehydrogenase (NAD(P)+) (phosphorylating): halTADL_0684, halTADL_1211.
Step 5: 3-Phospho-D-glyceroyl phosphate => 3-Phospho-D-glycerate. ATP + 3-Phospho-D-glycerate <=> ADP + 3-Phospho-D-glyceroyl phosphate (R01512, EC 2.7.2.3). Catalysed by phosphoglycerate kinase: halTADL_0816.

[Semi-phosphorylative Entner-Doudoroff pathway, gluconate/galactonate => glycerate-3P (module M00633, partly present)]
Step 1: D-Gluconic acid => 2-Dehydro-3-deoxy-D-gluconate. Reaction R01538 (halTADL_0374), as in step 1 of module M00308.
Step 2: 2-Dehydro-3-deoxy-D-gluconate => 2-Dehydro-3-deoxy-6-phospho-D-gluconate. Reaction R01541 (halTADL_2089), as in step 2 of module M00308.
Step 3: 2-Dehydro-3-deoxy-6-phospho-D-gluconate <=> D-Glyceraldehyde 3-phosphate + Pyruvate. Reaction R05605 (halTADL_0882), as in step 3 of module M00308.
Step 4: New starting compound: D-Galactonate => 2-Dehydro-3-deoxy-D-galactonate. D-Galactonate <=> 2-Dehydro-3-deoxy-D-galactonate + H2O (R03033, EC 4.2.1.140). Catalysed by gluconate/galactonate dehydratase: halTADL_0374.
Step 5: 2-Dehydro-3-deoxy-D-galactonate => 2-Dehydro-3-deoxy-6-phospho-D-galactonate. Reaction R03387.
Step 6: 2-Dehydro-3-deoxy-6-phospho-D-galactonate => D-Glyceraldehyde 3-phosphate. 2-Dehydro-3-deoxy-6-phospho-D-galactonate <=> Pyruvate + D-Glyceraldehyde 3-phosphate (R01064, EC 4.1.2.55). Catalysed by 2-dehydro-3-deoxy-phosphogluconate/2-dehydro-3-deoxy-6-phosphogalactonate aldolase: halTADL_0882.
Step 7: D-Glyceraldehyde 3-phosphate => 3-Phospho-D-glycerate. D-Glyceraldehyde 3-phosphate + NADP+ + H2O <=> 3-Phospho-D-glycerate + NADPH + H+ (R01058, EC 1.2.1.90). Catalysed by glyceraldehyde-3-phosphate dehydrogenase [NAD(P)+]: halTADL_1775. Alternatively: D-Glyceraldehyde 3-phosphate + NAD+ + H2O <=> 3-Phospho-D-glycerate + NADH + H+ (R10860, EC 1.2.1.90). Catalysed by glyceraldehyde-3-phosphate dehydrogenase [NAD(P)+]: halTADL_1775.

[Pentose phosphate pathway, oxidative phase, glucose-6P => ribulose-5P (module M00006, partly present)]
Step 1: beta-D-Glucose 6-phosphate => D-Glucono-1,5-lactone 6-phosphate. beta-D-Glucose 6-phosphate + NAD+ <=> D-Glucono-1,5-lactone 6-phosphate + NADH + H+ (R10907, EC 1.1.1.388). Catalysed by NAD+ dependent glucose-6-phosphate dehydrogenase: halTADL_0298.
Step 2: D-Glucono-1,5-lactone 6-phosphate => 6-Phospho-D-gluconate. Reaction R02035.
Step 3: 6-Phospho-D-gluconate => D-Ribulose 5-phosphate. 6-Phospho-D-gluconate + NADP+ <=> D-Ribulose 5-phosphate + CO2 + NADPH + H+ (R01528, EC 1.1.1.44). Catalysed by 6-phosphogluconate dehydrogenase: halTADL_2122. Alternatively: 6-Phospho-D-gluconate + NAD+ <=> D-Ribulose 5-phosphate + CO2 + NADH + H+ (R10221, EC 1.1.1.343). Catalysed by 6-phosphogluconate dehydrogenase: halTADL_2122.

[Further reactions]
* D-Ribulose 5-phosphate <=> D-Ribose 5-phosphate. D-Ribose 5-phosphate <=> D-Ribulose 5-phosphate (R01056, EC 5.3.1.6). Catalysed by ribose 5-phosphate isomerase A: halTADL_1707.
* D-Fructose 6-phosphate <=> alpha-D-Glucose 6-phosphate. alpha-D-Glucose 6-phosphate <=> D-Fructose 6-phosphate (R13199, EC 5.3.1.9). Catalysed by glucose-6-phosphate isomerase: halTADL_0801.
* alpha-D-Glucose 6-phosphate <=> beta-D-Glucose 6-phosphate (R02739, EC 5.3.1.9). Catalysed by glucose-6-phosphate isomerase: halTADL_0801.
* D-Fructose 1,6-bisphosphate <=> D-Glyceraldehyde 3-phosphate. D-Fructose 1,6-bisphosphate <=> Glycerone phosphate + D-Glyceraldehyde 3-phosphate (R01068, EC 4.1.2.13). Catalysed by fructose-bisphosphate aldolase, class II: halTADL_3223; fructose-bisphosphate aldolase, class I: halTADL_3234, halTADL_3293; fructose-bisphosphate aldolase / 2-amino-3,7-dideoxy-D-threo-hept-6-ulosonate synthase: halTADL_0575.
* D-Ribose 5-phosphate <=> 5-Phospho-alpha-D-ribose 1-diphosphate. ATP + D-Ribose 5-phosphate <=> AMP + 5-Phospho-alpha-D-ribose 1-diphosphate (R01049, EC 2.7.6.1). Catalysed by ribose-phosphate pyrophosphokinase: halTADL_1742.
* D-Fructose 1,6-bisphosphate => D-Fructose 6-phosphate. D-Fructose 1,6-bisphosphate + H2O <=> D-Fructose 6-phosphate + Orthophosphate (R00762, EC 3.1.3.11). Catalysed by fructose-1,6-bisphosphatase I: halTADL_1004, halTADL_3233, halTADL_3284.
* alpha-D-Glucose 6-phosphate <=> beta-D-Fructose 6-phosphate (R02740, EC 5.3.1.9). Catalysed by glucose-6-phosphate isomerase: halTADL_0801.
* D-Glycerate => 2-Phospho-D-glycerate. D-Glycerate + ATP <=> 2-Phospho-D-glycerate + ADP (R08572, EC 2.7.1.165). Catalysed by glycerate 2-kinase: halTADL_0171.
* D-Glucose => D-Glucono-1,5-lactone. D-Glucose + Quinone <=> D-Glucono-1,5-lactone + Hydroquinone (R00305, EC 1.1.5.9). Catalysed by glucose dehydrogenase: halTADL_1782.
* alpha-D-Ribose 1-phosphate <=> D-Ribose 5-phosphate (R01057, EC 5.4.2.2, 5.4.2.7). Catalysed by phosphomannomutase / phosphoglucomutase: halTADL_2142; phosphopentomutase: halTADL_3210.
* 2-Deoxy-D-ribose 1-phosphate <=> 2-Deoxy-D-ribose 5-phosphate (R02749, EC 5.4.2.7). Catalysed by phosphopentomutase: halTADL_3210.
* 2-Deoxy-D-ribose 5-phosphate <=> D-Glyceraldehyde 3-phosphate. 2-Deoxy-D-ribose 5-phosphate <=> D-Glyceraldehyde 3-phosphate + Acetaldehyde (R01066, EC 4.1.2.4). Catalysed by deoxyribose-phosphate aldolase: halTADL_2502.
* D-Ribose 1,5-bisphosphate <=> D-Ribulose 1,5-bisphosphate (R10555, EC 5.3.1.29). Catalysed by ribose 1,5-bisphosphate isomerase: halTADL_0175.
* alpha-D-Ribose 1-phosphate => D-Ribose 1,5-bisphosphate. alpha-D-Ribose 1-phosphate + ATP <=> D-Ribose 1,5-bisphosphate + ADP (R13089, EC 2.7.1.239). Catalysed by alpha-D-ribose-1-phosphate 5-kinase (ATP): halTADL_0174.

[Other genes on the map]
* halTADL_0397: threonine dehydrogenase-like Zn-dependent dehydrogenase [K22969; EC 1.1.1.47]

[Modules complete in this genome]
* PRPP biosynthesis, ribose-5P => PRPP (M00005)
* Semi-phosphorylative Entner-Doudoroff pathway, gluconate => glycerate-3P (M00308)
